# Cell cycle organisation > mitosis and meiosis > sister chromatid separation > cohesin loading > SCC2-SCC4 adherin complex > adherin (SCC2)

Organism: Brachypodium distachyon
Source: MapMan bin assignment (PLAZA 5.0)

Genes assigned to this bin (1):
- LOC100829557 (sister chromatid cohesion protein SCC2)

Identifier: 13.3.4.2.1.1
Parent bin: Cell cycle organisation > mitosis and meiosis > sister chromatid separation > cohesin loading > SCC2-SCC4 adherin complex
